fatty acid beta-oxidation II (peroxisome) in Congzhengia minquanensis
Subsystem of 2763657.3 (emmamglass/ProbioticsAndWomensHealth), a genome-scale metabolic model of Congzhengia minquanensis. It holds 3 reactions and 2 genes.
The model file names no subsystems; reactions are grouped by the subsystem or pathway that their identifiers have in BiGG, VMH, KEGG or MetaCyc, so a group may be only a fragment of its pathway.
Identifiers like ctc:CTC_01387 are KEGG genes, often of other species, which seem to stand in for this genome's matching genes.

reaction | equation | compartment | EC | gene rule | PMID
Acyl-Coa Oxidase | Hexanoyl-CoA + O2 → (2E)-Hexenoyl-CoA + H2O2 | cytosol | 1.3.3.6 | ctc:CTC_01387 or dml:Dmul_11600 | -
Acyl-Coa Oxidase | Myristoyl-CoA + O2 → (2E)-Tetradecenoyl-CoA + H2O2 | cytosol | 1.3.3.6 | dml:Dmul_11600 | -
Acyl-Coa Oxidase | O2 + Palmitoyl-CoA → (2E)-Hexadecenoyl-CoA + H2O2 | cytosol | 1.3.3.6 | dml:Dmul_11600 | -